Clusters of the STRING functional association network
Organism: Streptomyces clavuligerus

Mixed, incl. Regulation of cell shape, and Penicillin binding: ANW16806.1, ANW16910.1, BB341_01905, ANW17216.1, murC, ANW17587.1, ANW17693.1, ANW17756.1, ftsK, ddl, pcbR, pbpA, pbp2, ANW18171.1, ANW18172.1, ANW18173.1, ANW18552.1, alr2, murB, ANW18797.1, ddl-2, alr1, ANW19062.1, ANW19273.1, ANW19546.1, ANW19705.1, ANW19799.1, murA, ANW20026.1, ANW20225.1, ANW20226.1, mreB2, mreC, mreD, ANW20230.1, ftsW, ANW20232.1, ANW20233.1, ANW20234.1, mreB1, rsmH, ANW20620.1, ANW20621.1, murE, murF, mraY2, murD, murG, ftsQ, ftsZ, ANW20629.1, ANW20630.1, sepF-2, ANW20632.1, ANW20633.1, ANW22068.1, mltG
Mixed, incl. Cell wall biogenesis/degradation, and Peptidase family M23: ANW16806.1, ANW16910.1, BB341_01905, ANW17216.1, murC, ANW17587.1, ANW17693.1, ftsK, ddl, pbpA, ANW18171.1, ANW18172.1, ANW18173.1, ANW18552.1, alr2, murB, ANW18797.1, ddl-2, alr1, ANW19062.1, ANW19273.1, ANW19546.1, ANW19705.1, murA, ANW20026.1, rsmH, ANW20620.1, ANW20621.1, murE, murF, mraY2, murD, murG, ftsQ, ftsZ, ANW20629.1, ANW20630.1, sepF-2, ANW20632.1, ANW20633.1, ANW22068.1, mltG
Mixed, incl. Cell shape, and Reproductive process: murC, ANW17587.1, ftsK, ddl, ANW18171.1, ANW18172.1, ANW18173.1, alr2, murB, ANW18797.1, ddl-2, alr1, murA, rsmH, ANW20620.1, ANW20621.1, murE, murF, mraY2, murD, murG, ftsQ, ftsZ, ANW20629.1, ANW20630.1, sepF-2, ANW20632.1, ANW22068.1
Mixed, incl. Cell shape, and Reproductive process: murC, ANW17587.1, ftsK, ddl, ANW18171.1, ANW18172.1, ANW18173.1, murB, murA, rsmH, ANW20620.1, ANW20621.1, murE, murF, mraY2, murD, murG, ftsQ, ftsZ, ANW20629.1, ANW20630.1, sepF-2, ANW20632.1
Cell shape, and Reproductive process: murC, ANW17587.1, ftsK, ddl, murB, murA, rsmH, ANW20620.1, ANW20621.1, murE, murF, mraY2, murD, murG, ftsQ, ftsZ, sepF-2
Cell shape, and rRNA (cytosine) methyltransferase activity: murC, ddl, rsmH, ANW20620.1, ANW20621.1, murE, murF, mraY2, murD, murG
Mur ligase, C-terminal, and Glycosyl transferase family 4: murE, murF, mraY2, murD, murG
D-Alanine metabolism, and Alanine metabolic process: alr2, ANW18797.1, ddl-2, alr1, ANW22068.1
Transglycosylase, and Peptidase M23: ANW16910.1, ANW17216.1, ANW17693.1, pbpA, ANW19062.1, ANW19273.1, ANW19546.1, ANW20026.1, ANW20633.1, mltG
Transglycosylase, and Lytic transglycosylase activity: ANW17216.1, ANW19062.1, ANW19273.1, ANW19546.1, mltG
Mixed, incl. Penicillin binding, and Cell shape determining protein MreB: ANW17756.1, pcbR, pbp2, ANW19799.1, ANW20225.1, ANW20226.1, mreB2, mreC, mreD, ANW20230.1, ftsW, ANW20232.1, ANW20233.1, ANW20234.1, mreB1
Mixed, incl. Penicillin-binding protein 2, and Cell shape determining protein MreB: ANW17756.1, pcbR, pbp2, ANW19799.1, mreB2, mreC, mreD, ANW20230.1, ftsW, mreB1
Mixed, incl. Penicillin-binding protein 2, and Cell shape determining protein MreB: mreB2, mreC, mreD, ANW20230.1, ftsW
tRNA aminoacylation for protein translation: proS, gltX, argS, trpS, syr, aspS2, metS, aspS1, sym, trpS1, hisS, valS, leuS, ileS, syy, syfA, syfB, thrS, hisS-2
Mixed, incl. CHAD domain, and Tetrahydrofolylpolyglutamate synthase activity: ANW20225.1, ANW20226.1, ANW20232.1, ANW20233.1, ANW20234.1
Serine-type exopeptidase activity: pbp74, ANW18518.1, ANW18752.1, ANW19178.1, ANW19673.1, ANW19703.1
tRNA aminoacylation for protein translation: proS, gltX, argS, syr, aspS2, metS, sym, valS, leuS, ileS, syy, syfA, syfB, thrS
Mixed, incl. PDZ domain 6, and Peptidase M23: ANW17831.1, ANW19962.1, ftsE, ANW19964.1, ANW19965.1
Valyl/Leucyl/Isoleucyl-tRNA synthetase, editing domain, and Arginine-tRNA ligase: proS, gltX, syr, leuS, ileS
Mixed, incl. LytR_cpsA_psr family, and Peptidoglycan recognition protein: ANW19920.1, ANW19921.1, ANW19922.1, ANW19923.1, ANW19924.1, ANW21985.1, ANW19925.1, ANW19927.1, sepF-3, ANW20907.1, ANW21293.1, ANW21295.1, ANW21296.1
LytR_cpsA_psr family, and Peptidoglycan recognition protein: ANW19922.1, ANW19923.1, ANW19924.1, ANW21985.1, ANW19925.1, ANW19927.1
Mixed, incl. Rv2632c-like, and Tricorn protease: ANW16962.1, ANW16963.1, ANW16964.1, ANW16965.1, ANW18738.1, ANW19773.1, ANW19774.1, ANW19775.1, ANW19798.1, ANW20796.1
Mixed, incl. Diacylglycerol kinase, catalytic domain, and Penicillin binding: ANW16962.1, ANW16963.1, ANW16964.1, ANW16965.1, ANW20796.1
Mixed, incl. Rv2632c-like, and Tricorn protease: ANW18738.1, ANW19773.1, ANW19774.1, ANW19775.1, ANW19798.1
Mixed, incl. Protein kinase domain, and Forkhead associated domain: ANW16802.1, ANW16803.1, ANW16928.1, ANW16929.1, ANW16930.1, ANW16931.1, ANW16932.1, ANW21791.1, ANW17544.1, ANW17585.1, ANW18540.1, ANW18565.1, ANW18567.1, ANW18651.1, ANW18652.1, afsK-g, ANW19126.1, ANW19127.1, ANW19128.1, ANW21926.1, ANW19129.1, ANW19184.1, ANW19185.1, ANW19218.1, ANW19219.1, ANW19220.1, ANW19221.1, ANW19222.1, ANW19223.1, cvm9, ANW19248.1, ANW19353.1, ANW19720.1, ANW19721.1, ANW19722.1, ANW19723.1, ANW19724.1, ANW19725.1, ANW19958.1, ANW19959.1, pkaB, ANW20596.1, ANW21064.1, ANW21200.1, ANW21510.1, ANW22119.1, ANW22120.1, ANW21580.1, ANW21581.1, ANW21607.1, ANW21608.1, ANW21609.1
Mixed, incl. Protein kinase domain, and Forkhead associated domain: ANW16802.1, ANW16803.1, ANW16928.1, ANW16929.1, ANW16930.1, ANW16931.1, ANW16932.1, ANW21791.1, ANW17544.1, ANW17585.1, ANW18540.1, ANW18565.1, ANW18567.1, afsK-g, ANW19126.1, ANW19127.1, ANW19128.1, ANW21926.1, ANW19129.1, ANW19184.1, ANW19185.1, ANW19218.1, ANW19219.1, ANW19220.1, ANW19221.1, ANW19222.1, ANW19223.1, cvm9, ANW19248.1, ANW19353.1, ANW19720.1, ANW19721.1, ANW19722.1, ANW19723.1, ANW19724.1, ANW19725.1, ANW19958.1, ANW19959.1, pkaB, ANW20596.1, ANW21064.1, ANW21200.1, ANW21510.1, ANW21607.1, ANW21608.1, ANW21609.1
Mixed, incl. Protein kinase domain, and Forkhead associated domain: ANW16802.1, ANW16803.1, ANW21791.1, ANW17544.1, ANW17585.1, ANW18540.1, ANW18565.1, ANW18567.1, afsK-g, ANW19126.1, ANW19127.1, ANW19128.1, ANW21926.1, ANW19129.1, ANW19184.1, ANW19185.1, ANW19218.1, ANW19219.1, ANW19220.1, ANW19221.1, ANW19222.1, ANW19223.1, cvm9, ANW19248.1, ANW19353.1, ANW19720.1, ANW19721.1, ANW19722.1, ANW19723.1, ANW19724.1, ANW19725.1, ANW19958.1, ANW19959.1, pkaB, ANW20596.1, ANW21064.1, ANW21200.1, ANW21510.1, ANW21607.1, ANW21608.1, ANW21609.1
Protein kinase domain, and Forkhead associated domain: ANW16802.1, ANW16803.1, ANW21791.1, ANW17544.1, ANW17585.1, ANW18540.1, ANW18565.1, ANW18567.1, afsK-g, ANW19126.1, ANW19127.1, ANW19128.1, ANW21926.1, ANW19129.1, ANW19184.1, ANW19185.1, ANW19218.1, ANW19219.1, ANW19220.1, ANW19221.1, ANW19222.1, ANW19223.1, cvm9, ANW19248.1, ANW19353.1, ANW19958.1, ANW19959.1, pkaB, ANW20596.1, ANW21064.1, ANW21200.1, ANW21510.1, ANW21607.1, ANW21608.1, ANW21609.1
Protein kinase domain, and Forkhead associated domain: ANW16802.1, ANW16803.1, ANW21791.1, ANW17544.1, ANW17585.1, ANW18540.1, ANW18565.1, ANW18567.1, afsK-g, ANW19184.1, ANW19185.1, ANW19218.1, ANW19219.1, ANW19220.1, ANW19221.1, ANW19222.1, ANW19223.1, cvm9, ANW19248.1, ANW19353.1, ANW19958.1, ANW19959.1, pkaB, ANW20596.1, ANW21064.1, ANW21200.1, ANW21510.1, ANW21607.1, ANW21608.1, ANW21609.1
Protein kinase domain, and Forkhead associated domain: ANW16802.1, ANW16803.1, ANW21791.1, ANW17544.1, ANW17585.1, ANW18540.1, ANW18565.1, ANW18567.1, afsK-g, ANW19184.1, ANW19185.1, ANW19218.1, ANW19219.1, ANW19220.1, ANW19221.1, ANW19222.1, ANW19223.1, ANW19353.1, ANW19958.1, ANW19959.1, pkaB, ANW20596.1, ANW21064.1, ANW21200.1, ANW21510.1
Protein kinase domain, and Forkhead associated domain: ANW21791.1, ANW17544.1, ANW17585.1, ANW18540.1, ANW18565.1, ANW18567.1, afsK-g, ANW19184.1, ANW19185.1, ANW19218.1, ANW19219.1, ANW19220.1, ANW19221.1, ANW19222.1, ANW19223.1, ANW19353.1, ANW20596.1, ANW21064.1, ANW21200.1, ANW21510.1
Protein kinase domain, and Regulation of phosphorylation: ANW21791.1, ANW17544.1, ANW17585.1, ANW18540.1, ANW18565.1, ANW18567.1, ANW19184.1, ANW19185.1, ANW19353.1, ANW21064.1, ANW21200.1, ANW21510.1
Protein kinase domain, and Protein kinase, ATP binding site: ANW17585.1, ANW18540.1, ANW19184.1, ANW19353.1, ANW21064.1
Mixed, incl. Forkhead associated domain, and PASTA: ANW19218.1, ANW19219.1, ANW19220.1, ANW19221.1, ANW19222.1, ANW20596.1
Mixed, incl. Macro domain, and Tyrosine-protein kinase, active site: ANW19126.1, ANW19127.1, ANW19128.1, ANW21926.1, ANW19129.1
Mixed, incl. Beta-propeller repeat, and NADH oxidation: ANW19720.1, ANW19721.1, ANW19722.1, ANW19723.1, ANW19724.1, ANW19725.1
Mixed, incl. pPIWI_RE, RNaseH domain, and pPIWI_RE three-gene island domain Y: ANW16928.1, ANW16929.1, ANW16930.1, ANW16931.1, ANW16932.1
Mixed, incl. Tetratricopeptide repeat, and GyrI-like small molecule binding domain: ANW18651.1, ANW18652.1, ANW22119.1, ANW22120.1, ANW21580.1, ANW21581.1
phenylalanyl-tRNA aminoacylation, and Aminoacyl-tRNA synthetase, class Ia: valS, syy, syfA, syfB, thrS
Mixed, incl. DNA methylase, adenine-specific, and Caspase domain: savM2, ANW17648.1, ANW17649.1, ANW17964.1, ANW19145.1, ANW19541.1, ANW19840.1, savM1, ANW19842.1, ANW21370.1
